Organism: Fischerella major NIES-592. Proteins placed by automatic annotation (unreviewed entries).

Member: UDP-N-acetylglucosamine diphosphorylase (EC 2.7.7.23); glucosamine-1-phosphate N-acetyltransferase (EC 2.3.1.157). Genes: glmU (NIES592_11410, A0A1U7GZJ5)
  N-acetyl-alpha-D-glucosamine 1-phosphate + UTP + H(+) = UDP-N-acetyl-alpha-D-glucosamine + diphosphate [RHEA:13509]
  alpha-D-glucosamine 1-phosphate + acetyl-CoA = N-acetyl-alpha-D-glucosamine 1-phosphate + CoA + H(+) [RHEA:13725]
Member: UDP-3-O-(3-hydroxymyristoyl)glucosamine N-acyltransferase (EC 2.3.1.191). Genes: lpxD (NIES592_11005, A0A1U7GZA4)
  a UDP-3-O-[(3R)-3-hydroxyacyl]-alpha-D-glucosamine + a (3R)-hydroxyacyl-[ACP] = a UDP-2-N,3-O-bis[(3R)-3-hydroxyacyl]-alpha-D-glucosamine + holo-[ACP] + H(+) [RHEA:53836]

Pathway: LPS lipid A biosynthesis (bacterial outer membrane biogenesis) in Fischerella major NIES-592.
